(R)-pantothenate biosynthesis in Desulfobulbus oligotrophicus

Class: Cofactor biosynthesis. Proteins placed by automatic annotation (unreviewed entries).

Sub-pathway: (R)-pantoate from 3-methyl-2-oxobutanoate
Step 1 of 2: 3-methyl-2-oxobutanoate hydroxymethyltransferase (EC 2.1.2.11). Genes: panB (HP555_01310, A0A7T5VB26)
  (6R)-5,10-methylene-5,6,7,8-tetrahydrofolate + 3-methyl-2-oxobutanoate + H2O = 2-dehydropantoate + (6S)-5,6,7,8-tetrahydrofolate [RHEA:11824]
Step 2 of 2: 2-dehydropantoate 2-reductase (EC 1.1.1.169). Genes: HP555_03815 (A0A7T5VBX2), HP555_01315 (A0A7T5VFJ1)
  (R)-pantoate + NADP(+) = 2-dehydropantoate + NADPH + H(+) [RHEA:16233]

Sub-pathway: (R)-pantothenate from (R)-pantoate and beta-alanine
Step 1 of 1: pantoate--beta-alanine ligase (AMP-forming) (EC 6.3.2.1). Genes: panC (HP555_13545, A0A7T5VFP6)
  (R)-pantoate + beta-alanine + ATP = (R)-pantothenate + AMP + diphosphate + H(+) [RHEA:10912]
